A KEGG organism pathway
Organism: Coccomyxa subellipsoidea (Eukaryotes > Plants > Green algae > Trebouxiophyceae)
Derived from the reference map by orthology, which does not show that the pathway is active here.

Reactions:
L-Cysteate => Taurine. L-Cysteate <=> Taurine + CO2 (R01682, EC 4.1.1.15). Catalysed by glutamate decarboxylase: COCSUDRAFT_38146, COCSUDRAFT_48485, COCSUDRAFT_54732.
Taurine => 5-L-Glutamyl-taurine. (5-L-Glutamyl)-peptide + Taurine <=> Peptide + 5-L-Glutamyl-taurine (R01687, EC 2.3.2.2). Catalysed by gamma-glutamyltranspeptidase / glutathione hydrolase: COCSUDRAFT_48577; gamma-glutamyltranspeptidase / glutathione hydrolase / leukotriene-C4 hydrolase: COCSUDRAFT_13642.
3-Sulfino-L-alanine => Hypotaurine. 3-Sulfino-L-alanine <=> Hypotaurine + CO2 (R02466, EC 4.1.1.15). Catalysed by glutamate decarboxylase: COCSUDRAFT_38146, COCSUDRAFT_48485, COCSUDRAFT_54732.

Compounds on the reference map, across all species:
Pyruvate; Acetyl-CoA; L-Glutamate; 2-Oxoglutarate; Acetate; L-Alanine; Acetaldehyde; Sulfite; L-Cysteine; Acetyl phosphate; Taurine; L-Cysteate; Hypotaurine; Sulfoacetaldehyde; 3-Sulfino-L-alanine; Cysteamine; Taurocyamine; N-Phosphotaurocyamine; Taurocholate; 2-Hydroxyethanesulfonate; 5-L-Glutamyl-taurine; Aminoacetaldehyde; Sulfoacetate; Sulfoacetyl-CoA

Name of this pathway: Taurine and hypotaurine metabolism - Coccomyxa subellipsoidea
KEGG pathway csl00430
Class: Metabolism > Metabolism of other amino acids

Related pathways:
Cysteine and methionine metabolism; Cyanoamino acid metabolism; Glutathione metabolism; Pyruvate metabolism; Sulfur metabolism
